Organism: Caballeronia concitans. Proteins placed by automatic annotation (unreviewed entries).

Sub-pathway: prephenate from chorismate
Step 1 of 1: chorismate mutase (EC 5.4.99.5). Genes: AWB72_00914 (A0A658QSJ6)
  chorismate = prephenate [RHEA:13897]
Step 1 of 1: chorismate mutase (EC 5.4.99.5); prephenate dehydratase (EC 4.2.1.51). Genes: AWB72_03256 (A0A658QZF4)
  chorismate = prephenate [RHEA:13897]
  prephenate + H(+) = 3-phenylpyruvate + CO2 + H2O [RHEA:21648]

Pathway: prephenate biosynthesis (metabolic intermediate biosynthesis) in Caballeronia concitans.
